One subsystem of Minicystis-rosea (paromita98/RECONSTRUCTION-OF-GENOME-SCALE-METABOLIC-MODEL), a genome-scale metabolic model of Minicystis rosea: 6 reactions and 2 genes.

1. ATP:nicotinamide-nucleotide adenylyltransferase, EC 2.7.7.18
   ATP + Nicotinamide ribonucleotide <=> NAD + PPi  (cytosol)

2. glycerone phosphate:iminosuccinate alkyltransferase (cyclizing), EC 2.5.1.72
   Iminoaspartate + Glycerone-phosphate => 2 H2O + Phosphate + Quinolinate  (cytosol)
   Genes: NZ_CP016211_1_12378730_12377765

3. Nicotinate-nucleotide:pyrophosphate phosphoribosyltransferase (carboxylating), EC 2.4.2.19
   H+ + PRPP + Quinolinate => CO2 + PPi + Nicotinate ribonucleotide  (cytosol)

4. ATP:nicotinamide-nucleotide adenylyltransferase, EC 2.7.7.18
   ATP + Nicotinate ribonucleotide <=> PPi + Deamido-NAD  (cytosol)

5. deamido-NAD+:ammonia ligase (AMP-forming), EC 6.3.5.1
   NH3 + ATP + Deamido-NAD => 2 H+ + NAD + AMP + PPi  (cytosol)
   Genes: NZ_CP016211_1_10761219_10762934

6. Deamido-NAD+:L-glutamine amido-ligase (AMP-forming), EC 6.3.5.1
   H2O + ATP + L-Glutamine + Deamido-NAD => 2 H+ + NAD + L-Glutamate + AMP + PPi  (cytosol)
   Genes: NZ_CP016211_1_10761219_10762934

Subsystem: NAD de novo biosynthesis IV (anaerobic)